Organism: Cicer arietinum ICC4958
Source: Carietinum_icc4958Cyc enzyme list, placed on PMN pathways by enzyme name (computationally predicted pathway/genome database)

Steps:
1. coenzyme A + a [pyruvate dehydrogenase E2 protein] N6-S-acetyldihydrolipoyl-L-lysine => acetyl-CoA + a [pyruvate dehydrogenase E2 protein] N6-dihydrolipoyl-L-lysine (EC 2.3.1.12)
   enzyme: lipoate acetyltransferase, encoded by Ca_19111, Ca_23796, Ca_26401, Ca_03533, Ca_09538, Ca_10103, Ca_11854
   follows step 3
2. a [pyruvate dehydrogenase E2 protein] N6-dihydrolipoyl-L-lysine + NAD+ => a [pyruvate dehydrogenase E2 protein] N6-lipoyl-L-lysine + NADH + H+ (EC 1.8.1.4)
   enzyme: dihydrolipoamide dehydrogenase, encoded by Ca_19515, Ca_19567, Ca_28077, Ca_18120, Ca_21911, Ca_12041
3. pyruvate + a [pyruvate dehydrogenase E2 protein] N6-lipoyl-L-lysine + H+ => a [pyruvate dehydrogenase E2 protein] N6-S-acetyldihydrolipoyl-L-lysine + CO2 (EC 1.2.4.1)
   enzyme: pyruvate:[dihydrolipoyllysine-residue acetyltransferase]-lipoyllysine 2-oxidoreductase, encoded by Ca_19213, Ca_19738, Ca_20065, Ca_07092, Ca_16124, Ca_03321, Ca_03369, Ca_04453

Genes (21): Ca_19111, Ca_23796, Ca_26401, Ca_03533, Ca_09538, Ca_10103, Ca_11854, Ca_19515, Ca_19567, Ca_28077, Ca_18120, Ca_21911, Ca_12041, Ca_19213, Ca_19738, Ca_20065, Ca_07092, Ca_16124, Ca_03321, Ca_03369, Ca_04453

Pathway name: pyruvate decarboxylation to acetyl CoA

Identifier: PYRUVDEHYD-PWY
Synonyms: pyruvate dehydrogenase complex; acetyl-CoA biosynthesis I (pyruvate dehydrogenase complex); pyruvic acid decarboxylation to acetyl CoA; pyruvate dehydrogenase system
Pathway class: Acetyl-CoA Biosynthesis; Carboxylic Acid Degradation
Part of: superpathway of acetyl-CoA biosynthesis; superpathway of cytosolic glycolysis (plants), pyruvate dehydrogenase and TCA cycle
Linked pathways: pyruvate -> Glycolysis; acetyl-CoA -> TCA cycle
Evidence in the reference record: experimental

Summary (from the reference record of this pathway):
General Information: 2-Oxo acid dehydrogenase complexes convert 2-oxo acids to the corresponding acyl-CoA derivatives in an irreversible reaction. Five members of this family are known at present, including the pyruvate dehydrogenase complex, the 2-oxoglutarate dehydrogenase complex, the branched-chain α-keto acid dehydrogenase complex, the glycine dehydrogenase complex, and the acetoin dehydrogenase complex. The 2-oxo acid dehydrogenase complexes share a common structure. They consist of three main components, namely a 2-oxo acid dehydrogenase (E1), a dihydrolipoamide acyltransferase (E2), and dihydrolipoamide dehydrogenase (E3). Plants have two forms of pyruvate dehydrogenase complex, one in the plastid and the other in the mitochondrion. The two complexes have distinct physiological roles. The plastid pyruvate dehydrogenase complex provides the main acetyl-CoA source for de novo fatty acid biosynthesis (fatty acid biosynthesis initiation I). The mitochondrial complex provides acetyl-CoA for the TCA cycle II (plants and fungi) cycle and NADH for oxidative phosphorylation. Both complexes are feedback inhibited by acetyl-CoA and NADH. However the two complexes differ in other aspects of enzyme characteristics. The mitochondrial complex but not the plastid one is regulated by phosphorylation. The plastid complex requires higher Mg2+ concentration and more alkaline pH for maximal enzyme activity [PMID 12631264].
